Nicotinate and nicotinamide metabolism - Streptococcus agalactiae NEM316 (serotype III)
KEGG pathway san00760
Organism: Streptococcus agalactiae NEM316 (serotype III) (Prokaryotes > Bacteria > Bacilli > Streptococcus)
Genes are placed on KEGG's reference pathway by orthology. The organism may not use every step.
Class: Metabolism > Metabolism of cofactors and vitamins

## Reactions
- Nicotinate D-ribonucleotide <=> Deamino-NAD+. ATP + Nicotinate D-ribonucleotide <=> Diphosphate + Deamino-NAD+ (R03005, EC 2.7.7.18). Catalysed by nicotinate-nucleotide adenylyltransferase: gbs1706.
- Deamino-NAD+ => NAD+. ATP + Deamino-NAD+ + Ammonia <=> AMP + Diphosphate + NAD+ (R00189, EC 6.3.1.5). Catalysed by NAD+ synthase: nadE.
- Succinate semialdehyde => Succinate. Succinate semialdehyde + NAD+ + H2O <=> Succinate + NADH + H+ (R00713, EC 1.2.1.16). Catalysed by succinate-semialdehyde dehydrogenase / glutarate-semialdehyde dehydrogenase: gbs1192.
- Succinate semialdehyde => Succinate. Succinate semialdehyde + NADP+ + H2O <=> Succinate + NADPH + H+ (R00714, EC 1.2.1.16, 1.2.1.79). Catalysed by succinate-semialdehyde dehydrogenase / glutarate-semialdehyde dehydrogenase: gbs1192.
- Nicotinate D-ribonucleotide <=> Nicotinate. Nicotinate D-ribonucleotide + Diphosphate + ADP + Orthophosphate <=> Nicotinate + 5-Phospho-alpha-D-ribose 1-diphosphate + ATP + H2O + H+ (R01724, EC 6.3.4.21). Catalysed by nicotinate phosphoribosyltransferase: gbs0285.
- Nicotinate D-ribonucleoside <=> Nicotinate. Nicotinate D-ribonucleoside + Orthophosphate <=> Nicotinate + alpha-D-Ribose 1-phosphate + H+ (R02295, EC 2.4.2.1). Catalysed by purine-nucleoside phosphorylase: gbs1253; purine-nucleoside phosphorylase: gbs1251.
- Nicotinamide D-ribonucleotide <=> NAD+. ATP + Nicotinamide D-ribonucleotide <=> Diphosphate + NAD+ (R00137, EC 2.7.7.18). Catalysed by nicotinate-nucleotide adenylyltransferase: gbs1706.
- NAD+ => NADP+. ATP + NAD+ <=> ADP + NADP+ (R00104, EC 2.7.1.23). Catalysed by NAD+ kinase: gbs1161.
- Nicotinamide-beta-riboside <=> Nicotinamide. Nicotinamide-beta-riboside + Orthophosphate <=> Nicotinamide + alpha-D-Ribose 1-phosphate (R02294, EC 2.4.2.1). Catalysed by purine-nucleoside phosphorylase: gbs1253; purine-nucleoside phosphorylase: gbs1251.

## Compounds on the reference map, across all species
NAD+; NADP+; Pyruvate; Succinate; L-Aspartate; Glycerone phosphate; Fumarate; Nicotinamide; Propanoate; Succinate semialdehyde; Nicotinate; 4-Aminobutanoate; Nicotinamide D-ribonucleotide; Nicotine; Deamino-NAD+; 2,3-Dimethylmaleate; 6-Hydroxynicotinate; (S)-6-Hydroxynicotine; 2,5-Dihydroxypyridine; Nicotinate D-ribonucleotide; 6-Hydroxypseudooxynicotine; Maleic acid; Maleamate; Methylitaconate; 1-Methylnicotinamide; 2-Methyleneglutarate; (R)-6-Hydroxynicotine; 2,6-Dihydroxypyridine; Nicotinamide-beta-riboside; 2,3,6-Trihydroxypyridine; (2R,3S)-2,3-Dimethylmalate; Quinolinate; 6-Oxo-1,4,5,6-tetrahydronicotinate; Nicotinurate; Iminoaspartate; Nicotinate D-ribonucleoside; N1-Methyl-2-pyridone-5-carboxamide; N1-Methyl-4-pyridone-5-carboxamide; 1-Methylpyrrolinium; 2,6-Dihydroxynicotinate; 2,6-Dihydroxypseudooxynicotine; 4-Methylaminobutyrate; 2,6-Dihydroxy-N-methylmyosmine; Blue pigment; 2-Formylglutarate; (R)-Nicotine; (S)-2-(Hydroxymethyl)glutarate; N-Formylmaleamic acid; 4-Oxo-1-(3-pyridyl)-1-butanone; 3-Succinoylpyridine; 6-Hydroxy-3-succinoylpyridine; Pseudooxynicotine; 3,3'-Bipyridine-2,2',5,5',6,6'-hexol; 5-(N-Methyl-4,5-dihydro-1H-pyrrol-2-yl)pyridin-2-ol; N-Methylmyosmine

## Related pathways
- Citrate cycle (TCA cycle); Alanine, aspartate and glutamate metabolism; Tryptophan metabolism; Pyruvate metabolism; C5-Branched dibasic acid metabolism
